# RNA processing > organelle machinery > RNA modification > C-to-U RNA editing > PPR-type RNA editing factor activities > RNA editing factor (MEF1)

Organism: Carpinus fangiana
Source: MapMan bin assignment (PLAZA 5.0)

Genes assigned to this bin (1):
- Cfa016850

Identifier: 16.11.3.3.4.3
Parent bin: RNA processing > organelle machinery > RNA modification > C-to-U RNA editing > PPR-type RNA editing factor activities
